Folate biosynthesis - Spiroplasma kunkelii
KEGG pathway skn00790
Organism: Spiroplasma kunkelii (Prokaryotes > Bacteria > Mycoplasmatota > Spiroplasma)
Projected from a reference pathway through KEGG orthologs, so not all of it need apply to this organism.
Class: Metabolism > Metabolism of cofactors and vitamins

[Tetrahydrofolate biosynthesis, GTP => THF (module M00126, partly present)]
1) GTP => Formamidopyrimidine nucleoside triphosphate. GTP + H2O <=> Formamidopyrimidine nucleoside triphosphate (R00428, EC 3.5.4.16). Catalysed by GTP cyclohydrolase I: SKUN_001019.
2) Formamidopyrimidine nucleoside triphosphate => 2,5-Diaminopyrimidine nucleoside triphosphate. Formamidopyrimidine nucleoside triphosphate + H2O <=> 2,5-Diaminopyrimidine nucleoside triphosphate + Formate (R05046, EC 3.5.4.16). Catalysed by GTP cyclohydrolase I: SKUN_001019.
3) 2,5-Diaminopyrimidine nucleoside triphosphate <=> 2,5-Diamino-6-(5'-triphosphoryl-3',4'-trihydroxy-2'-oxopentyl)-amino-4-oxopyrimidine (R05048, EC 3.5.4.16). Catalysed by GTP cyclohydrolase I: SKUN_001019.
4) 2,5-Diamino-6-(5'-triphosphoryl-3',4'-trihydroxy-2'-oxopentyl)-amino-4-oxopyrimidine => 7,8-Dihydroneopterin 3'-triphosphate. 7,8-Dihydroneopterin 3'-triphosphate + H2O <=> 2,5-Diamino-6-(5'-triphosphoryl-3',4'-trihydroxy-2'-oxopentyl)-amino-4-oxopyrimidine (R04639, EC 3.5.4.16). Catalysed by GTP cyclohydrolase I: SKUN_001019.
5) 7,8-Dihydroneopterin 3'-triphosphate => Dihydroneopterin phosphate. Reaction R04638. No gene is listed for this step.
6) Dihydroneopterin phosphate => 7,8-Dihydroneopterin. Reaction R04621. No gene is listed for this step.
7) 7,8-Dihydroneopterin => 6-(Hydroxymethyl)-7,8-dihydropterin. Reaction R03504. No gene is listed for this step.
8) 6-(Hydroxymethyl)-7,8-dihydropterin => 6-Hydroxymethyl-7,8-dihydropterin diphosphate. Reaction R03503. No gene is listed for this step.
9) From the product of step 7: 6-(Hydroxymethyl)-7,8-dihydropterin => Dihydropteroate. Reaction R03066. No gene is listed for this step.
10) From the product of step 8: 6-Hydroxymethyl-7,8-dihydropterin diphosphate => Dihydropteroate. Reaction R03067. No gene is listed for this step.
11) Dihydropteroate => Dihydrofolate. ATP + Dihydropteroate + L-Glutamate <=> ADP + Orthophosphate + Dihydrofolate (R02237, EC 6.3.2.12, 6.3.2.17). Catalysed by dihydrofolate synthase / folylpolyglutamate synthase: folC (SKUN_00152).
12) Dihydrofolate <=> Tetrahydrofolate. Tetrahydrofolate + NAD+ <=> Dihydrofolate + NADH + H+ (R00936, EC 1.5.1.3). Catalysed by dihydrofolate reductase: dfrA (SKUN_001361). Alternatively: Tetrahydrofolate + NADP+ <=> Dihydrofolate + NADPH + H+ (R00939, EC 1.5.1.3). Catalysed by dihydrofolate reductase: dfrA.

[Further reactions]
Dihydrofolate <=> Folate. Dihydrofolate + NAD+ <=> Folate + NADH + H+ (R02235, EC 1.5.1.3). Catalysed by dihydrofolate reductase: dfrA.
Folate => Tetrahydrofolate. Tetrahydrofolate + 2 NAD+ <=> Folate + 2 NADH + 2 H+ (R00937, EC 1.5.1.3). Catalysed by dihydrofolate reductase: dfrA.
Tetrahydrofolate <=> THF-L-glutamate. ATP + Tetrahydrofolate + L-Glutamate <=> ADP + Orthophosphate + THF-L-glutamate (R00942, EC 6.3.2.17). Catalysed by dihydrofolate synthase / folylpolyglutamate synthase: folC.
Folate => Tetrahydrofolate. Tetrahydrofolate + 2 NADP+ <=> Folate + 2 NADPH + 2 H+ (R00940, EC 1.5.1.3). Catalysed by dihydrofolate reductase: dfrA.
Dihydrofolate <=> Folate. Dihydrofolate + NADP+ <=> Folate + NADPH + H+ (R02236, EC 1.5.1.3). Catalysed by dihydrofolate reductase: dfrA.
7,8-Dihydrobiopterin => Tetrahydrobiopterin. Tetrahydrobiopterin + NADP+ <=> 7,8-Dihydrobiopterin + NADPH + H+ (R11765, EC 1.5.1.3). Catalysed by dihydrofolate reductase: dfrA.
THF-polyglutamate <=> THF-polyglutamate. ATP + THF-polyglutamate(n) + L-Glutamate <=> ADP + Orthophosphate + THF-polyglutamate(n+1) (R04241, EC 6.3.2.17). Catalysed by dihydrofolate synthase / folylpolyglutamate synthase: folC.

[Compounds on the reference map, across all species]
GTP; Tetrahydrofolate; 5-Phospho-alpha-D-ribose 1-diphosphate; 4-Hydroxybenzoate; Chorismate; Glycolaldehyde; Dihydrobiopterin; Tetrahydrobiopterin; Dihydrofolate; Folate; 4-Aminobenzoate; Sepiapterin; Dihydropteroate; 5,6,7,8-Tetrahydromethanopterin; 6-(Hydroxymethyl)-7,8-dihydropterin; 2,5-Diamino-6-(5-phospho-D-ribosylamino)pyrimidin-4(3H)-one; Pyrimidodiazepine; 7,8-Dihydrobiopterin; THF-polyglutamate; 6-Pyruvoyltetrahydropterin; 6-Lactoyl-5,6,7,8-tetrahydropterin; 6-Hydroxymethyl-7,8-dihydropterin diphosphate; 7,8-Dihydroneopterin; 7,8-Dihydroneopterin 3'-triphosphate; Formamidopyrimidine nucleoside triphosphate; 2,5-Diaminopyrimidine nucleoside triphosphate; Molybdopterin; Dihydroneopterin phosphate; Neopterin; 7,8-Dihydromethanopterin; 2,5-Diamino-6-(5'-triphosphoryl-3',4'-trihydroxy-2'-oxopentyl)-amino-4-oxopyrimidine; Biopterin; THF-L-glutamate; 4-Amino-4-deoxychorismate; 4a-Hydroxytetrahydrobiopterin; 7-Cyano-7-carbaguanine; 7-Aminomethyl-7-carbaguanine; Molybdoenzyme molybdenum cofactor; Precursor Z; Tetrahydrosarcinapterin; Adenylated molybdopterin; Guanylyl molybdenum cofactor; 6-Carboxy-5,6,7,8-tetrahydropterin; 7-Carboxy-7-carbaguanine; L-threo-Tetrahydrobiopterin; 4-(beta-D-Ribofuranosyl)aniline 5'-phosphate; N-[(7,8-Dihydropterin-6-yl)methyl]-4-(beta-D-ribofuranosyl)aniline 5'-phosphate; 7,8-Dihydroneopterin 2'-phosphate; 7,8-Dihydroneopterin 2',3'-cyclic phosphate; 5,6,7,8-Tetrahydromonapterin; 7,8-Dihydromonapterin; 7,8-Dihydroxanthopterin; 7,8-Dihydromonapterin 3'-triphosphate; 4-(beta-D-Ribofuranosyl)phenol 5'-phosphate; (8S)-3',8-Cyclo-7,8-dihydroguanosine 5'-triphosphate; Cytidylyl molybdenum cofactor; Thio-molybdenum cofactor; 6-(1'-Hydroxy-2'-oxopropyl)-tetrahydropterin

[Related pathways]
Purine metabolism; One carbon pool by folate; Methane metabolism
